Organism: Coffea canephora
Source: MapMan bin assignment (PLAZA 5.0)

Genes assigned to this bin (2):
- Cc05_g00340
- Cc07_g12690

MapMan bin: Polyamine metabolism > polyamine degradation > FAD-dependent polyamine oxidase activities > peroxisomal polyamine oxidase (PAO2/3/4)
Identifier: 8.5.2.2
Parent bin: Polyamine metabolism > polyamine degradation > FAD-dependent polyamine oxidase activities
